Rhodotorula_diobovata_UCD-FST_08-225_GCA_006352295.1-O--247.306813908528 (zoey-rw/soil_microbe_GEMs): Pyrimidine metabolism
Organism: Rhodotorula diobovata
18 reactions and 7 genes.
The model file names no subsystems; reactions are grouped by the subsystem or pathway that their identifiers have in BiGG, VMH, KEGG or MetaCyc, so a group may be only a fragment of its pathway.

reaction | equation | compartment | EC | gene rule | PMID
5.10-Methylenetetrahydrofolate:dUMP C-methyltransferase (2.1.1.45) | dUMP(2-) + (6R)-5,10-methylenetetrahydrofolate(2-) -> dihydrofolate(2-) + dTMP(2-) | cytosol | 2.1.1.45 | TNY22048.1 | -
ATP:dTMP phosphotransferase (2.7.4.9|2.7.4.12) | ATP(4-) + dTMP(2-) <-> ADP(3-) + dTDP(3-) | cytosol | 2.7.4.9, 2.7.4.12 | TNY19206.1 | -
ATP:dUMP phosphotransferase (2.7.4.4|2.7.4.9) | ATP(4-) + dUMP(2-) <-> ADP(3-) + dUDP(3-) | cytosol | 2.7.4.4, 2.7.4.9 | TNY19206.1 | -
ATP:UDP phosphotransferase (2.7.4.6) | ATP(4-) + UDP(3-) <-> ADP(3-) + UTP(4-) | cytosol | 2.7.4.6 | TNY21788.1 | -
ATP:CDP phosphotransferase (2.7.4.6) | ATP(4-) + CDP(3-) <-> ADP(3-) + CTP(4-) | cytosol | 2.7.4.6 | TNY21788.1 | -
ATP:dTDP phosphotransferase (2.7.4.6) | ATP(4-) + dTDP(3-) <-> ADP(3-) + dTTP(4-) | cytosol | 2.7.4.6 | TNY21788.1 | -
ATP:dUDP phosphotransferase (2.7.4.6) | ATP(4-) + dUDP(3-) <-> ADP(3-) + dUTP(4-) | cytosol | 2.7.4.6 | TNY21788.1 | -
ATP:dCDP phosphotransferase (2.7.4.6) | ATP(4-) + dCDP(3-) <-> ADP(3-) + dCTP(4-) | cytosol | 2.7.4.6 | TNY21788.1 | -
dUTP:cytidine 5'-phosphotransferase (2.7.1.48) | cytidine + dUTP(4-) -> CMP(2-) + dUDP(3-) + H+ | cytosol | 2.7.1.48 | TNY18640.1 | -
cytidine-5'-monophosphate phosphohydrolase (3.1.3.5|3.1.3.91) | CMP(2-) + H2O -> cytidine + phosphate | cytosol | 3.1.3.5, 3.1.3.91 | - | -
cytidine:orthophosphate D-ribosyltransferase (2.4.2.2) | cytidine + phosphate <-> cytosine + alpha-D-ribose 1-phosphate(2-) | cytosol | 2.4.2.2 | - | -
uridine:phosphate D-ribosyltransferase (2.4.2.3) | phosphate + uridine <-> alpha-D-ribose 1-phosphate(2-) + uracil | cytosol | 2.4.2.3 | TNY22910.1 | -
ITP:cytidine 5'-phosphotransferase (2.7.1.48) | cytidine + ITP(4-) -> CMP(2-) + H+ + IDP(3-) | cytosol | 2.7.1.48 | TNY18640.1 | -
dUTP:uridine 5'-phosphotransferase (2.7.1.48) | dUTP(4-) + uridine <-> dUDP(3-) + H+ + UMP(2-) | cytosol | 2.7.1.48 | TNY18640.1 | -
ATP:UDP phosphotransferase (2.7.4.6) | ATP(4-) + UDP(3-) <-> ADP(3-) + UTP(4-) | mitochondrion | 2.7.4.6 | TNY21788.1 | -
2'-Deoxycytidine diphosphate:oxidized-thioredoxin 2'-oxidoreductase (1.17.4.1) | CDP(3-) + reduced thioredoxin -> dCDP(3-) + H2O + oxidized thioredoxin | cytosol | 1.17.4.1 | TNY20327.1 | -
NADPH:oxidized-thioredoxin oxidoreductase (1.8.1.9) | NADPH(4-) + oxidized thioredoxin + H+ -> NADP(3-) + reduced thioredoxin | cytosol | 1.8.1.9 | TNY17922.1 | -
2'-Deoxyuridine 5'-diphosphate:oxidized-thioredoxin 2'-oxidoreductase (1.17.4.1) | reduced thioredoxin + UDP(3-) -> dUDP(3-) + H2O + oxidized thioredoxin | cytosol | 1.17.4.1 | TNY20327.1 | -

Genes: TNY20327.1, TNY17922.1, TNY22048.1, TNY22910.1, TNY18640.1, TNY19206.1, TNY21788.1